Pathway: Fatty acid degradation - Weissella cibaria
KEGG pathway wcb00071
Organism: Weissella cibaria (Prokaryotes > Bacteria > Bacilli > Weissella)
The steps and any description are KEGG's general ones. This genome's genes are matched to them by orthology.
Class: Metabolism > Lipid metabolism

Reactions:
* (S)-3-Hydroxyhexadecanoyl-CoA <=> 3-Oxopalmitoyl-CoA. (S)-3-Hydroxyhexadecanoyl-CoA + NAD+ <=> 3-Oxopalmitoyl-CoA + NADH + H+ (R04737, EC 1.1.1.35). Catalysed by 3-hydroxyacyl-CoA dehydrogenase: AO080_11835.
* (S)-3-Hydroxytetradecanoyl-CoA <=> 3-Oxotetradecanoyl-CoA. (S)-3-Hydroxytetradecanoyl-CoA + NAD+ <=> 3-Oxotetradecanoyl-CoA + NADH (R04739, EC 1.1.1.35). Catalysed by 3-hydroxyacyl-CoA dehydrogenase: AO080_11835.
* (S)-3-Hydroxydodecanoyl-CoA <=> 3-Oxododecanoyl-CoA. (S)-3-Hydroxydodecanoyl-CoA + NAD+ <=> 3-Oxododecanoyl-CoA + NADH + H+ (R04741, EC 1.1.1.35). Catalysed by 3-hydroxyacyl-CoA dehydrogenase: AO080_11835.
* (S)-Hydroxydecanoyl-CoA <=> 3-Oxodecanoyl-CoA. (S)-Hydroxydecanoyl-CoA + NAD+ <=> 3-Oxodecanoyl-CoA + NADH + H+ (R04743, EC 1.1.1.35). Catalysed by 3-hydroxyacyl-CoA dehydrogenase: AO080_11835.
* (S)-3-Hydroxyoctanoyl-CoA <=> 3-Oxooctanoyl-CoA. (S)-3-Hydroxyoctanoyl-CoA + NAD+ <=> 3-Oxooctanoyl-CoA + NADH + H+ (R04745, EC 1.1.1.35). Catalysed by 3-hydroxyacyl-CoA dehydrogenase: AO080_11835.
* (S)-Hydroxyhexanoyl-CoA <=> 3-Oxohexanoyl-CoA. (S)-Hydroxyhexanoyl-CoA + NAD+ <=> 3-Oxohexanoyl-CoA + NADH + H+ (R04748, EC 1.1.1.35). Catalysed by 3-hydroxyacyl-CoA dehydrogenase: AO080_11835.
* (S)-3-Hydroxybutanoyl-CoA <=> Acetoacetyl-CoA. (S)-3-Hydroxybutanoyl-CoA + NAD+ <=> Acetoacetyl-CoA + NADH + H+ (R01975, EC 1.1.1.35). Catalysed by 3-hydroxyacyl-CoA dehydrogenase: AO080_11835.
* Primary alcohol <=> Aldehyde. Primary alcohol + NAD+ <=> Aldehyde + NADH + H+ (R00623, EC 1.1.1.1). Catalysed by S-(hydroxymethyl)glutathione dehydrogenase / alcohol dehydrogenase: AO080_12030; acetaldehyde dehydrogenase / alcohol dehydrogenase: AO080_03240, AO080_10215; alcohol dehydrogenase, propanol-preferring: AO080_00790.
